One subsystem of KBase model GCF_001477655.1, a genome-scale metabolic model of Methanobrevibacter millerae: 11 reactions and 8 genes.
The model file names no subsystems; reactions are grouped by the subsystem or pathway that their identifiers have in BiGG, VMH, KEGG or MetaCyc, so a group may be only a fragment of its pathway.

1. Acetyl-CoA:D-glucosamine-1-phosphate N-acetyltransferase, EC 2.3.1.157
   Acetyl-CoA + D-Glucosamine1-phosphate → CoA + H+ + N-Acetyl-D-glucosamine1-phosphate  (cytosol)
   Genes: glmU [SM9_RS01540]
   KEGG R05332

2. UTP:N-acetyl-alpha-D-glucosamine-1-phosphate uridylyltransferase, EC 2.7.7.23
   UTP + N-Acetyl-D-glucosamine1-phosphate ⇌ PPi + UDP-N-acetylglucosamine  (cytosol)
   Genes: glmU [SM9_RS01540]
   KEGG R00416

3. UDP-N-acetyl-D-glucosamine 2-epimerase, EC 3.2.1.183, 5.1.3.14
   H2O + UDP-N-acetylglucosamine → UDP + N-Acetyl-D-mannosamine  (cytosol)
   Genes: wecB [SM9_RS08720]
   KEGG R00414

4. phosphoenolpyruvate:N-acetyl-D-mannosamine C-(1-carboxyvinyl)transferase (phosphate-hydrolysing, 2-carboxy-2-oxoethyl-forming), EC 2.5.1.56, 4.1.3.19
   H2O + Phosphoenolpyruvate + N-Acetyl-D-mannosamine → Phosphate + Neu5Ac  (cytosol)
   Genes: SM9_RS09350
   KEGG R01804

5. CTP:N-acetylneuraminate cytidylyltransferase, EC 2.7.7.43
   CTP + Neu5Ac → PPi + H+ + CMP-N-acetylneuraminate  (cytosol)
   Genes: SM9_RS09355
   KEGG R01117

6. UDP-N-acetyl-D-glucosamine 4-epimerase, EC 5.1.3.2, 5.1.3.7
   UDP-N-acetylglucosamine ⇌ UDP-N-acetyl-D-galactosamine  (cytosol)
   Genes: SM9_RS03500 and galE [SM9_RS06735]
   KEGG R00418

7. UDP-N-acetyl-D-glucosamine 2-epimerase, EC 5.1.3.14
   UDP-N-acetylglucosamine ⇌ UDP-N-acetyl-D-mannosamine  (cytosol)
   Genes: wecB [SM9_RS08720]
   KEGG R00420

8. UDP-N-acetyl-D-mannosamine:NAD+ 1-oxidoreductase, EC 1.1.1.-, 1.1.1.336
   H2O + 2 NAD + UDP-N-acetyl-D-mannosamine ⇌ 2 NADH + 3 H+ + UDP-N-acetyl-D-mannosaminouronate  (cytosol)
   Genes: SM9_RS11290
   KEGG R03317

9. Phosphoenolpyruvate:UDP-N-acetyl-D-glucosamine 1-carboxyvinyl-transferase, EC 2.5.1.7
   UDP-N-acetylglucosamine + Phosphoenolpyruvate → Phosphate + UDP-N-acetylglucosamine enolpyruvate  (cytosol)
   KEGG R00660

10. UDP-N-acetylmuramate:NADP+ oxidoreductase, EC 1.1.1.158, 1.3.1.98
   NADPH + H+ + UDP-N-acetylglucosamine enolpyruvate → NADP + UDP-MurNAc  (cytosol)
   KEGG R03192

11. D-Glucosamine 1-phosphate 1,6-phosphomutase, EC 5.4.2.10
   D-Glucosamine1-phosphate ⇌ D-Glucosamine phosphate  (cytosol)
   Genes: glmM [SM9_RS01530]
   KEGG R02060

Genes: SM9_RS09355, wecB, SM9_RS03500, galE, SM9_RS11290, SM9_RS09350, glmU, glmM

Subsystem: Amino sugar and nucleotide sugar metabolism